Organism: Raphanus raphanistrum
Source: PlantRegMap
Method: promoter scan with the factor's binding motif, no further support

Genes with the motif in their promoter (310):
RrC10070_p2, RrC1033_p6, RrC1038_p3, RrC10753_p1, RrC10755_p2, RrC10_p6, RrC11019_p1, RrC1110_p2, RrC1111_p4, RrC1111_p8, RrC11267_p2, RrC1129_p1, RrC1129_p3, RrC1130_p2, RrC1131_p1, RrC113_p1, RrC115_p4, RrC1165_p2, RrC1179_p2, RrC11873_p1, RrC12051_p1, RrC12141_p2, RrC12290_p1, RrC1252_p3, RrC1269_p5,
RrC12704_p2, RrC1271_p4, RrC128_p3, RrC13048_p1, RrC13129_p1, RrC13244_p2, RrC13349_p1, RrC1342_p1, RrC1346_p1, RrC1347_p2, RrC13544_p1, RrC13581_p1, RrC1377_p8, RrC13954_p1, RrC14016_p1, RrC14138_p1, RrC1414_p4, RrC14167_p3, RrC1424_p3, RrC14255_p1, RrC14343_p2, RrC1436_p1, RrC1447_p3, RrC14705_p1, RrC14893_p1,
RrC1493_p1, RrC14980_p1, RrC150_p6, RrC1510_p5, RrC1529_p4, RrC15746_p2, RrC15764_p3, RrC159_p10, RrC16209_p1, RrC16301_p1, RrC1633_p3, RrC1649_p1, RrC16513_p1, RrC1656_p1, RrC1679_p1, RrC1705_p5, RrC17101_p1, RrC171_p6, RrC17200_p1, RrC17376_p3, RrC1751_p1, RrC17582_p2, RrC17588_p1, RrC17640_p2, RrC17785_p1,
RrC17821_p3, RrC18002_p1, RrC18006_p1, RrC1808_p1, RrC1822_p2, RrC1822_p3, RrC1824_p3, RrC18294_p1, RrC183_p8, RrC1840_p4, RrC18462_p1, RrC187_p3, RrC19120_p1, RrC1921_p5, RrC1940_p3, RrC19531_p1, RrC19553_p1, RrC1971_p2, RrC1991_p4, RrC1997_p1, RrC1998_p2, RrC199_p2, RrC2010_p5, RrC2030_p2, RrC2033_p3,
RrC20593_p1, RrC20702_p1, RrC2072_p1, RrC210_p3, RrC21140_p1, RrC21195_p1, RrC21204_p1, RrC2147_p3, RrC2199_p5, RrC2244_p2, RrC2266_p3, RrC22671_p1, RrC228_p1, RrC22906_p1, RrC229_p7, RrC2305_p4, RrC2346_p5, RrC2365_p3, RrC237_p1, RrC237_p2, RrC23815_p1, RrC23833_p1, RrC240_p3, RrC242_p3, RrC24401_p2,
RrC24691_p1, RrC2481_p2, RrC248_p3, RrC25042_p1, RrC25231_p1, RrC2534_p3, RrC25613_p1, RrC2580_p2, RrC2608_p4, RrC26193_p1, RrC2630_p1, RrC26391_p1, RrC2705_p2, RrC2713_p3, RrC2780_p3, RrC278_p5, RrC2825_p1, RrC2851_p1, RrC285_p1, RrC2899_p2, RrC29285_p1, RrC2935_p2, RrC2943_p3, RrC2951_p3, RrC2959_p2,
RrC299_p10, RrC2_p1, RrC3016_p1, RrC301_p8, RrC3043_p1, RrC3044_p2, RrC306_p4, RrC3092_p2, RrC314_p5, RrC3190_p2, RrC32947_p1, RrC33819_p1, RrC3400_p2, RrC3455_p2, RrC350_p1, RrC3511_p1, RrC35863_p1, RrC361_p3, RrC365_p13, RrC3675_p1, RrC36896_p1, RrC368_p6, RrC3739_p1, RrC3770_p2, RrC3796_p4,
RrC38530_p1, RrC38621_p1, RrC3877_p1, RrC3891_p2, RrC393_p6, RrC396_p2, RrC3984_p2, RrC3998_p2, RrC4045_p1, RrC407_p10, RrC4091_p3, RrC4096_p3, RrC41836_p1, RrC4195_p2, RrC4225_p2, RrC440_p1, RrC4438_p3, RrC4483_p1, RrC44_p6, RrC450_p3, RrC450_p5, RrC4542_p1, RrC455_p7, RrC457_p9, RrC4583_p1,
RrC4583_p2, RrC4646_p2, RrC4687_p2, RrC46_p12, RrC4790_p4, RrC481_p5, RrC483_p3, RrC4842_p2, RrC48_p15, RrC4938_p1, RrC4953_p2, RrC5047_p1, RrC5052_p1, RrC5095_p1, RrC5095_p3, RrC5124_p3, RrC5259_p2, RrC5260_p5, RrC5285_p3, RrC5286_p1, RrC5382_p4, RrC5423_p2, RrC5435_p1, RrC543_p3, RrC545_p2,
RrC5498_p1, RrC556_p9, RrC5595_p1, RrC5689_p1, RrC5701_p1, RrC574_p1, RrC5857_p2, RrC5976_p1, RrC6009_p1, RrC6086_p2, RrC613_p2, RrC6164_p2, RrC61_p7, RrC623_p5, RrC6249_p1, RrC6313_p2, RrC63_p6, RrC63_p7, RrC6482_p2, RrC658_p5, RrC6665_p2, RrC66_p8, RrC66_p9, RrC6708_p2, RrC6716_p1,
RrC6748_p1, RrC6819_p2, RrC6821_p2, RrC6856_p3, RrC688_p7, RrC6895_p2, RrC692_p3, RrC7010_p2, RrC7047_p1, RrC7141_p3, RrC732_p8, RrC7355_p2, RrC7408_p1, RrC7423_p2, RrC7516_p2, RrC7561_p2, RrC7568_p5, RrC7587_p2, RrC7605_p2, RrC7671_p1, RrC7675_p3, RrC7798_p2, RrC7887_p1, RrC7973_p1, RrC806_p7,
RrC8104_p1, RrC8176_p1, RrC8182_p1, RrC848_p2, RrC8510_p1, RrC852_p7, RrC8551_p1, RrC8627_p1, RrC8656_p3, RrC8682_p1, RrC8687_p2, RrC878_p2, RrC880_p4, RrC8837_p1, RrC8837_p2, RrC885_p3, RrC8862_p1, RrC887_p1, RrC8914_p1, RrC902_p1, RrC9041_p3, RrC90_p8, RrC912_p1, RrC9148_p1, RrC9303_p1,
RrC9310_p1, RrC9432_p2, RrC9454_p3, RrC9463_p1, RrC9517_p2, RrC951_p1, RrC9718_p1, RrC974_p1, RrC9769_p1, RrC993_p3

Regulon: RrC5602_p1 targets
